EMBL GEMs Sinorhizobium medicae WSM419: Cofactor and Prosthetic Group Biosynthesis
Organism: Sinorhizobium medicae WSM419
138 reactions and 130 genes.
The model file names no subsystems; reactions are grouped by the subsystem or pathway that their identifiers have in BiGG, VMH, KEGG or MetaCyc, so a group may be only a fragment of its pathway.

1. 4-amino-4-deoxychorismate synthase (ADCS), EC 2.6.1.85
   Chorismate + L-Glutamine => 4-amino-4-deoxychorismate + L-Glutamate  (cytosol)
   Genes: YP_001328350.1

2. 4-aminobenzoate synthase (ADCL), EC 4.1.3.38
   4-amino-4-deoxychorismate => 4-Aminobenzoate + H+ + Pyruvate  (cytosol)
   Genes: YP_001326439.1 or YP_001328350.1

3. Dihydropteroate synthase (DHPS2), EC 2.5.1.15
   4-Aminobenzoate + 6-hydroxymethyl-dihydropterin pyrophosphate => Dihydropteroate + Diphosphate  (cytosol)
   Genes: YP_001327211.1

4. Dihydrofolate synthase (DHFS), EC 6.3.2.17
   ATP + Dihydropteroate + L-Glutamate => ADP + 7,8-Dihydrofolate + H+ + Phosphate  (cytosol)
   Genes: YP_001328899.1

5. Dihydrofolate reductase (DHFR), EC 1.5.1.3
   7,8-Dihydrofolate + H+ + Nicotinamide adenine dinucleotide phosphate - reduced <=> Nicotinamide adenine dinucleotide phosphate + 5,6,7,8-Tetrahydrofolate  (cytosol)
   Genes: YP_001327687.1

6. Gamma-glutamylcysteine synthetase (GLUCYS), EC 6.3.2.2
   ATP + L-Cysteine + L-Glutamate => ADP + Gamma-L-Glutamyl-L-cysteine + H+ + Phosphate  (cytosol)

7. Glutathione synthetase (GTHS), EC 6.3.2.3
   ATP + Gamma-L-Glutamyl-L-cysteine + Glycine => ADP + Reduced glutathione + H+ + Phosphate  (cytosol)
   Genes: YP_001313623.1 or YP_001329197.1

8. Formaldehyde glutathione ligase (spontaneous) (FALGTHLs), EC 4.4.1.22
   Formaldehyde + Reduced glutathione <=> Hydroxymethylglutathione  (cytosol)
   Genes: none (spontaneous)

9. Formaldehyde dehydrogenase (FALDH2), EC 1.1.1, 1.1.1.284
   Hydroxymethylglutathione + Nicotinamide adenine dinucleotide <=> S-Formylglutathione + H+ + Nicotinamide adenine dinucleotide - reduced  (cytosol)
   Genes: YP_001312689.1 or YP_001326712.1

10. S-Formylglutathione hydralase (SFGTHi), EC 3.1.2.12
   S-Formylglutathione + H2O => Formate + Reduced glutathione + H+  (cytosol)
   Genes: YP_001312688.1

11. Glutathione oxidoreductase (GTHOr), EC 1.8.1.7
   Oxidized glutathione + H+ + Nicotinamide adenine dinucleotide phosphate - reduced <=> 2 Reduced glutathione + Nicotinamide adenine dinucleotide phosphate  (cytosol)
   Genes: YP_001327247.1

12. Glutamyl-tRNA synthetase (GLUTRS), EC 6.1.1.24
   ATP + L-Glutamate + TRNA (Glu) => AMP + L-Glutamyl-tRNA(Glu) + Diphosphate  (cytosol)
   Genes: YP_001328191.1 or YP_001328464.1

13. Glutamyl-tRNA reductase (GLUTRR), EC 1.2.1.70
   L-Glutamyl-tRNA(Glu) + H+ + Nicotinamide adenine dinucleotide phosphate - reduced => L-Glutamate 1-semialdehyde + Nicotinamide adenine dinucleotide phosphate + TRNA (Glu)  (cytosol)

14. Glutamate-1-semialdehyde aminotransferase (G1SAT), EC 5.4.3.8
   L-Glutamate 1-semialdehyde <=> 5-Amino-4-oxopentanoate  (cytosol)

15. Porphobilinogen synthase (PPBNGS), EC 4.2.1.24
   2 5-Amino-4-oxopentanoate => H+ + 2 H2O + Porphobilinogen  (cytosol)
   Genes: YP_001326503.1

16. Hydroxymethylbilane synthase (HMBS), EC 4.3.1.8
   H2O + 4 Porphobilinogen => Hydroxymethylbilane + 4 Ammonium  (cytosol)

17. Uroporphyrinogen-III synthase (UPP3S), EC 4.2.1.75
   Hydroxymethylbilane => H2O + Uroporphyrinogen III  (cytosol)
   Genes: YP_001327416.1

18. Uroporphyrinogen methyltransferase (UPP3MT), EC 2.1.1.107
   2 S-Adenosyl-L-methionine + Uroporphyrinogen III => 2 S-Adenosyl-L-homocysteine + Dihydrosirohydrochlorin + H+  (cytosol)
   Genes: YP_001313255.1 or YP_001326785.1 or YP_001327416.1

19. Sirohydrochlorin dehydrogenase (NAD) (SHCHD2), EC 1.3.1.76
   Dihydrosirohydrochlorin + Nicotinamide adenine dinucleotide => H+ + Nicotinamide adenine dinucleotide - reduced + Sirohydrochlorin  (cytosol)
   Genes: YP_001313255.1 or YP_001326785.1

20. Sirohydrochlorin ferrochelatase (SHCHF), EC 4.99.1.4
   Fe2+ + Sirohydrochlorin => 3 H+ + Siroheme  (cytosol)
   Genes: YP_001313255.1 or YP_001326785.1

21. Uroporphyrinogen decarboxylase (uroporphyrinogen III) (UPPDC1), EC 4.1.1.37
   4 H+ + Uroporphyrinogen III => 4 CO2 + Coproporphyrinogen III  (cytosol)
   Genes: YP_001328867.1

22. Coproporphyrinogen oxidase (O2 required) (CPPPGO), EC 1.3.3.3
   Coproporphyrinogen III + 2 H+ + O2 => 2 CO2 + 2 H2O + Protoporphyrinogen IX  (cytosol)
   Genes: YP_001327226.1

23. Protoporphyrinogen oxidase (aerobic) (PPPGO), EC 1.3.3.4
   1.5 O2 + Protoporphyrinogen IX => 3 H2O + Protoporphyrin  (cytosol)
   Genes: YP_001313088.1 or YP_001328866.1

24. Ferrochelatase (FCLT), EC 4.99.1.1
   Fe2+ + Protoporphyrin => 2 H+ + Protoheme  (cytosol)
   Genes: YP_001328356.1

25. Heme O synthase (HEMEOS), EC 2.5.1.-
   Farnesyl diphosphate + H2O + Protoheme => Heme O + Diphosphate  (cytosol)
   Genes: YP_001326211.1

26. Oxygen Independent coproporphyrinogen-III oxidase (CPPPGO2), EC 1.3.99.22
   2 S-Adenosyl-L-methionine + Coproporphyrinogen III => 2 CO2 + 2 5'-Deoxyadenosine + 2 L-Methionine + Protoporphyrinogen IX  (cytosol)
   Genes: YP_001314816.1 or YP_001325702.1

27. 5'-deoxyadenosine nuclosidase (5DOAN)
   5'-Deoxyadenosine + H2O => 5'-deoxyribose + Adenine  (cytosol)
   Genes: YP_001329169.1

28. O-Phospho-4-hydroxy-L-threonine:2-oxoglutarate aminotransferase (OHPBAT), EC 2.6.1.52
   L-Glutamate + 2-Oxo-3-hydroxy-4-phosphobutanoate <=> 2-Oxoglutarate + O-Phospho-4-hydroxy-L-threonine  (cytosol)

29. 4-Hydroxy-L-threonine synthase (4HTHRS), EC 4.2.3.1
   H2O + O-Phospho-4-hydroxy-L-threonine => 4-Hydroxy-L-threonine + Phosphate  (cytosol)
   Genes: YP_001326227.1

30. S-adenosylmethione:2-demthylmenaquinole methyltransferase (menaquinone 8) (AMMQLT8), EC 2.1.1.163
   2-Demethylmenaquinol 8 + S-Adenosyl-L-methionine => S-Adenosyl-L-homocysteine + H+ + Menaquinol 8  (cytosol)
   Genes: YP_001312818.1 or YP_001327784.1 or YP_001329222.1

31. 4-amino-2-methyl-5-phosphomethylpyrimidine synthetase (AMPMS)
   5-amino-1-(5-phospho-D-ribosyl)imidazole + H2O => 4-Amino-2-methyl-5-phosphomethylpyrimidine + 2 Formate + 4 H+  (cytosol)
   Genes: YP_001312912.1

32. Phosphomethylpyrimidine kinase (PMPK), EC 2.7.4.7
   4-Amino-2-methyl-5-phosphomethylpyrimidine + ATP => 2-Methyl-4-amino-5-hydroxymethylpyrimidine diphosphate + ADP  (cytosol)
   Genes: YP_001313676.1

33. Thiamine-phosphate diphosphorylase (TMPPP), EC 2.5.1.3
   2-Methyl-4-amino-5-hydroxymethylpyrimidine diphosphate + 4-Methyl-5-(2-phosphoethyl)-thiazole + H+ => Diphosphate + Thiamin monophosphate  (cytosol)
   Genes: YP_001312908.1 or YP_001313676.1

34. Thiamine-phosphate kinase (TMPK), EC 2.7.4.16
   ATP + Thiamin monophosphate => ADP + Thiamine diphosphate  (cytosol)

35. 4-amino-2-methyl-5-phosphomethylpyrimidine synthetase (AMPMS2)
   5-amino-1-(5-phospho-D-ribosyl)imidazole + H2O + Nicotinamide adenine dinucleotide => 4-Amino-2-methyl-5-phosphomethylpyrimidine + 2 Formate + 3 H+ + Nicotinamide adenine dinucleotide - reduced  (cytosol)
   Genes: YP_001312912.1

36. Aspartate 1-decarboxylase (ASP1DC), EC 4.1.1.15
   L-Aspartate + H+ => Beta-Alanine + CO2  (cytosol)
   Genes: YP_001313159.1

37. Pantothenate synthase (PANTS), EC 6.3.2.1
   Beta-Alanine + ATP + (R)-Pantoate => AMP + H+ + (R)-Pantothenate + Diphosphate  (cytosol)
   Genes: YP_001327728.1

38. Pantothenate kinase (PNTK), EC 2.7.1.33
   ATP + (R)-Pantothenate => D-4'-Phosphopantothenate + ADP + H+  (cytosol)
   Genes: YP_001328916.1

39. Phosphopantothenate-cysteine ligase (PPNCL2), EC 6.3.2.5
   D-4'-Phosphopantothenate + CTP + L-Cysteine => N-((R)-4-Phosphopantothenoyl)-L-cysteine + CMP + H+ + Diphosphate  (cytosol)
   Genes: YP_001329216.1

40. Phosphopantothenoylcysteine decarboxylase (PPCDC), EC 4.1.1.36
   N-((R)-4-Phosphopantothenoyl)-L-cysteine + H+ => CO2 + Pantetheine 4'-phosphate  (cytosol)
   Genes: YP_001329216.1

41. Pantetheine-phosphate adenylyltransferase (PTPATi), EC 2.7.7.3
   ATP + H+ + Pantetheine 4'-phosphate => Dephospho-CoA + Diphosphate  (cytosol)
   Genes: YP_001326949.1

42. Dephospho-CoA kinase (DPCOAK), EC 2.7.1.24
   ATP + Dephospho-CoA => ADP + Coenzyme A + H+  (cytosol)
   Genes: YP_001328871.1

43. L-aspartate oxidase (ASPO3)
   L-Aspartate + Ubiquinone-8 => H+ + Iminoaspartate + Ubiquinol-8  (cytosol)
   Genes: YP_001326391.1

44. Quinolinate synthase (QULNS), EC 2.5.1.72
   Dihydroxyacetone phosphate + Iminoaspartate => 2 H2O + Phosphate + Quinolinate  (cytosol)
   Genes: YP_001326390.1

45. Nicotinate-nucleotide diphosphorylase (carboxylating) (NNDPR), EC 2.4.2.19
   2 H+ + 5-Phospho-alpha-D-ribose 1-diphosphate + Quinolinate => CO2 + Nicotinate D-ribonucleotide + Diphosphate  (cytosol)
   Genes: YP_001326392.1

46. L-aspartate oxidase (ASPO5), EC 1.5.99
   L-Aspartate + Fumarate => H+ + Iminoaspartate + Succinate  (cytosol)
   Genes: YP_001326391.1

47. L-aspartate oxidase (ASPO6), EC 1.4.3.16
   L-Aspartate + O2 => H+ + Hydrogen peroxide + Iminoaspartate  (cytosol)
   Genes: YP_001326391.1

48. Biotin synthase (BTS3r), EC 2.8.1.6
   Dethiobiotin + 2 Sulfur <=> Biotin + Hydrogen sulfide  (cytosol)

49. Cyclic pyranopterin monophosphate synthase (CPMPS), EC 4.1.99.18
   GTP + H2O => Cyclic pyranopterin monophosphate + Diphosphate  (cytosol)

50. Molybdopterin synthase (MPTS)
   Cyclic pyranopterin monophosphate + Cu2+ + 2 MoaD Protein with thiocarboxylate => 5 H+ + 2 MoaD Protein with carboxylate + Molybdopterin  (cytosol)
   Genes: YP_001326470.1 and YP_001326471.1

51. Molybdopterin synthase sulfurylase (MPTSS)
   ATP + H+ + MoaD Protein with carboxylate => MoaD Protein with bound AMP + Diphosphate  (cytosol)

52. MoaD sulfuration (nadh, assumed) (MOADSUx)
   IscS with bound sulfur + MoaD Protein with bound AMP + Nicotinamide adenine dinucleotide - reduced => AMP + IscS sulfur acceptor protein + MoaD Protein with thiocarboxylate + Nicotinamide adenine dinucleotide  (cytosol)

53. ISC Cysteine desulfuration (ICYSDS)
   L-Cysteine + IscS sulfur acceptor protein => L-Alanine + IscS with bound sulfur  (cytosol)
   Genes: YP_001327149.1

54. Alanine transaminase (ALATA_L2)
   L-Alanine + Pyridoxal 5'-phosphate => Pyridoxamine 5'-phosphate + Pyruvate  (cytosol)
   Genes: YP_001326507.1

55. Hypothetical enyme (HYPOE), EC 3.1.3.74
   H2O + Pyridoxamine 5'-phosphate => Phosphate + Pyridoxamine  (cytosol)

56. Pyridoxamine kinase (PYDAMK), EC 2.7.1.35
   ATP + Pyridoxamine => ADP + H+ + Pyridoxamine 5'-phosphate  (cytosol)
   Genes: YP_001328845.1

57. Pyridoxamine 5'-phosphate oxidase (PYAM5PO), EC 1.4.3.5
   H2O + O2 + Pyridoxamine 5'-phosphate => Hydrogen peroxide + Ammonium + Pyridoxal 5'-phosphate  (cytosol)
   Genes: YP_001326200.1

58. D-alanine transaminase (ALATA_D2)
   D-Alanine + Pyridoxal 5'-phosphate => Pyridoxamine 5'-phosphate + Pyruvate  (cytosol)
   Genes: YP_001326507.1

59. Molybdopterin adenylyltransferase (MPTAT), EC 2.7.7.75
   ATP + H+ + Molybdopterin => Adenylated molybdopterin + Diphosphate  (cytosol)
   Genes: YP_001326147.1

60. Bis-molybdenum cofactor synthase (BMOCOS)
   Molybdenum cofactor + Adenylated molybdopterin => AMP + Bis-molybdenum cofactor + Cu2+  (cytosol)
   Genes: YP_001314174.1 or YP_001314194.1 or YP_001327092.1

61. Bis-molybdopterin guanine dinucleotide synthase (single GDP) (BMOGDS1)
   Bis-molybdenum cofactor + GTP + H+ => Bis-molybdopterin mono-guanine dinucleotide + Diphosphate  (cytosol)
   Genes: YP_001314172.1 or YP_001314173.1 or (YP_001314173.1 and YP_001327261.1)

62. Bis-molybdopterin guanine dinucleotide synthase (BMOGDS2)
   Bis-molybdopterin mono-guanine dinucleotide + GTP + H+ => Bis-molybdopterin guanine dinucleotide + Diphosphate  (cytosol)
   Genes: YP_001314172.1 or YP_001314173.1 or (YP_001314173.1 and YP_001327261.1)

63. Molybdenum cofactor synthase (MOCOS)
   2 H+ + Molybdate + Adenylated molybdopterin => AMP + Cu2+ + H2O + Molybdenum cofactor  (cytosol)
   Genes: YP_001314174.1 or YP_001314194.1 or YP_001327092.1

64. 3,4-Dihydroxy-2-butanone-4-phosphate synthase (DB4PS), EC 4.1.99.12
   D-Ribulose 5-phosphate => 3,4-dihydroxy-2-butanone 4-phosphate + Formate + H+  (cytosol)
   Genes: YP_001326207.1

65. Riboflavin synthase (RBFSa), EC 2.5.1.78
   4-(1-D-Ribitylamino)-5-aminouracil + 3,4-dihydroxy-2-butanone 4-phosphate => 6,7-Dimethyl-8-(1-D-ribityl)lumazine + 2 H2O + Phosphate  (cytosol)
   Genes: YP_001326512.1

66. Riboflavin synthase (RBFSb), EC 2.5.1.9
   2 6,7-Dimethyl-8-(1-D-ribityl)lumazine => 4-(1-D-Ribitylamino)-5-aminouracil + Riboflavin  (cytosol)
   Genes: YP_001326510.1 or YP_001327806.1

67. Riboflavin kinase (RBFK), EC 2.7.1.26
   ATP + Riboflavin => ADP + FMN + H+  (cytosol)
   Genes: YP_001326103.1 or YP_001326230.1

68. FMN adenylyltransferase (FMNAT), EC 2.7.7.2
   ATP + FMN + H+ => Flavin adenine dinucleotide oxidized + Diphosphate  (cytosol)
   Genes: YP_001326103.1

69. FMN reductase (FMNRx), EC 1.5.1.42
   FMN + H+ + Nicotinamide adenine dinucleotide - reduced => Reduced FMN + Nicotinamide adenine dinucleotide  (cytosol)
   Genes: YP_001312950.1 or YP_001326930.1 or YP_001327222.1

70. FMN reductase (FMNRx2), EC 1.5.1.39
   FMN + H+ + Nicotinamide adenine dinucleotide phosphate - reduced => Reduced FMN + Nicotinamide adenine dinucleotide phosphate  (cytosol)
   Genes: YP_001312950.1 or YP_001327222.1

71. 1-Deoxy-D-xylulose kinase (DXYLK), EC 2.7.1
   ATP + 1-deoxy-D-xylulose => ADP + 1-deoxy-D-xylulose 5-phosphate + H+  (cytosol)
   Genes: YP_001328456.1

72. 1-deoxy-D-xylulose reductoisomerase (DXPRIi), EC 1.1.1.267
   1-deoxy-D-xylulose 5-phosphate + H+ + Nicotinamide adenine dinucleotide phosphate - reduced => 2-C-methyl-D-erythritol 4-phosphate + Nicotinamide adenine dinucleotide phosphate  (cytosol)
   Genes: YP_001328544.1

73. 2-C-methyl-D-erythritol 4-phosphate cytidylyltransferase (MEPCT), EC 2.7.7.60
   2-C-methyl-D-erythritol 4-phosphate + CTP + H+ => 4-(cytidine 5'-diphospho)-2-C-methyl-D-erythritol + Diphosphate  (cytosol)

74. 4-(cytidine 5'-diphospho)-2-C-methyl-D-erythritol kinase (CDPMEK), EC 2.7.1.148
   4-(cytidine 5'-diphospho)-2-C-methyl-D-erythritol + ATP => 2-phospho-4-(cytidine 5'-diphospho)-2-C-methyl-D-erythritol + ADP + H+  (cytosol)
   Genes: YP_001326148.1

75. 2-C-methyl-D-erythritol 2,4-cyclodiphosphate synthase (MECDPS), EC 4.6.1.12
   2-phospho-4-(cytidine 5'-diphospho)-2-C-methyl-D-erythritol => 2-C-methyl-D-erythritol 2,4-cyclodiphosphate + CMP  (cytosol)
   Genes: YP_001326773.1

76. 2C-methyl-D-erythritol 2,4 cyclodiphosphate dehydratase (MECDPDH2)
   2-C-methyl-D-erythritol 2,4-cyclodiphosphate + Nicotinamide adenine dinucleotide - reduced => 1-hydroxy-2-methyl-2-(E)-butenyl 4-diphosphate + H2O + Nicotinamide adenine dinucleotide  (cytosol)
   Genes: YP_001328794.1

77. 1-hydroxy-2-methyl-2-(E)-butenyl 4-diphosphate reductase (dmpp) (DMPPS), EC 1.17.1.2
   H+ + 1-hydroxy-2-methyl-2-(E)-butenyl 4-diphosphate + Nicotinamide adenine dinucleotide - reduced => Dimethylallyl diphosphate + H2O + Nicotinamide adenine dinucleotide  (cytosol)
   Genes: YP_001326218.1 or YP_001329111.1

78. Dimethylallyltranstransferase (DMATT), EC 2.5.1.1
   Dimethylallyl diphosphate + Isopentenyl diphosphate => Geranyl diphosphate + Diphosphate  (cytosol)
   Genes: YP_001326150.1 or YP_001328783.1

79. Geranyltranstransferase (GRTT), EC 2.5.1.10
   Geranyl diphosphate + Isopentenyl diphosphate => Farnesyl diphosphate + Diphosphate  (cytosol)
   Genes: YP_001326150.1 or YP_001328783.1

80. Octaprenyl pyrophosphate synthase (OCTDPS), EC 2.5.1.90
   Farnesyl diphosphate + 5 Isopentenyl diphosphate => All-trans-Octaprenyl diphosphate + 5 Diphosphate  (cytosol)
   Genes: YP_001326150.1

81. 1,4-dihydroxy-2-naphthoate octaprenyltransferase (DHNAOT)
   1,4-Dihydroxy-2-naphthoate + All-trans-Octaprenyl diphosphate => 2-Demethylmenaquinone 8 + CO2 + H+ + Diphosphate  (cytosol)

82. S-adenosylmethione:2-demethylmenaquinone methyltransferase (AMMQT8_2)
   2-Demethylmenaquinone 8 + S-Adenosyl-L-methionine => S-Adenosyl-L-homocysteine + H+ + Menaquinone 8  (cytosol)
   Genes: YP_001312349.1 or YP_001329222.1

83. L-aspartate oxidase (ASPO4)
   L-Aspartate + Menaquinone 8 => H+ + Iminoaspartate + Menaquinol 8  (cytosol)
   Genes: YP_001326391.1

84. Hydroxybenzoate octaprenyltransferase (HBZOPT), EC 2.5.1.39
   4-Hydroxybenzoate + All-trans-Octaprenyl diphosphate => 3-Octaprenyl-4-hydroxybenzoate + Diphosphate  (cytosol)
   Genes: YP_001326169.1

85. Octaprenyl-hydroxybenzoate decarboxylase (OPHBDC), EC 4.1.1.98
   3-Octaprenyl-4-hydroxybenzoate + H+ => 2-Octaprenylphenol + CO2  (cytosol)
   Genes: YP_001312740.1 or YP_001312741.1 or YP_001314827.1 or (YP_001312741.1 and YP_001314827.1)

86. 2-Octaprenylphenol hydroxylase (OPHHX)
   2-Octaprenylphenol + 0.5 O2 => 2-Octaprenyl-6-hydroxyphenol  (cytosol)
   Genes: YP_001329221.1

87. Undecaprenyl diphosphate synthase (UDCPDPS), EC 2.5.1, 2.5.1.31, 2.5.1.
   Farnesyl diphosphate + 8 Isopentenyl diphosphate => 8 Diphosphate + Undecaprenyl diphosphate  (cytosol)
   Genes: YP_001326821.1

88. 1-hydroxy-2-methyl-2-(E)-butenyl 4-diphosphate reductase (ipdp) (IPDPS), EC 1.17.1.2
   H+ + 1-hydroxy-2-methyl-2-(E)-butenyl 4-diphosphate + Nicotinamide adenine dinucleotide - reduced => H2O + Isopentenyl diphosphate + Nicotinamide adenine dinucleotide  (cytosol)
   Genes: YP_001326218.1 or YP_001329111.1

89. Thiazole phosphate synthesis (THZPSN)
   ATP + L-Cysteine + 1-deoxy-D-xylulose 5-phosphate + L-Tyrosine => 4-Methyl-5-(2-phosphoethyl)-thiazole + L-Alanine + AMP + CO2 + H+ + H2O + Diphosphate + 4-Hydroxy-benzyl alcohol  (cytosol)
   Genes: YP_001312909.1 or YP_001313220.1

90. Erythrose 4-phosphate dehydrogenase (E4PD), EC 1.2.1.72
   D-Erythrose 4-phosphate + H2O + Nicotinamide adenine dinucleotide <=> 4-Phospho-D-erythronate + 2 H+ + Nicotinamide adenine dinucleotide - reduced  (cytosol)
   Genes: YP_001328316.1

91. Erythronate 4-phosphate (4per) dehydrogenase (PERD), EC 1.1.1.290
   4-Phospho-D-erythronate + Nicotinamide adenine dinucleotide <=> H+ + Nicotinamide adenine dinucleotide - reduced + 2-Oxo-3-hydroxy-4-phosphobutanoate  (cytosol)

92. FAD reductase (FADRx), EC 1.5.1.45
   Flavin adenine dinucleotide oxidized + H+ + Nicotinamide adenine dinucleotide - reduced => Flavin adenine dinucleotide reduced + Nicotinamide adenine dinucleotide  (cytosol)
   Genes: YP_001327166.1

93. GDP diphosphokinase (GDPDPK), EC 2.7.6.5
   ATP + GDP => AMP + H+ + Guanosine 3',5'-bis(diphosphate)  (cytosol)
   Genes: YP_001326368.1

94. Guanosine-3',5'-bis(diphosphate) 3'-diphosphatase (PPGPPDP), EC 3.1.7.2
   H2O + Guanosine 3',5'-bis(diphosphate) => GDP + Diphosphate  (cytosol)
   Genes: YP_001326368.1

95. Glutathione hydralase (periplasmic) (GTHRDHpp), EC 3.4.19, 3.4.19.13
   Reduced glutathione + H2O => Cys-Gly + L-Glutamate  (periplasm)
   Genes: YP_001312937.1

96. GTP cyclohydrolase I (GTPCI), EC 3.5.4.16
   GTP + H2O => 2-Amino-4-hydroxy-6-(erythro-1,2,3-trihydroxypropyl)dihydropteridine triphosphate + Formate + H+  (cytosol)
   Genes: YP_001326737.1 or YP_001327960.1

97. Dihydroneopterin triphosphate pyrophosphatase (DNTPPA), EC 3.6.1.67
   2-Amino-4-hydroxy-6-(erythro-1,2,3-trihydroxypropyl)dihydropteridine triphosphate + H2O => Dihydroneopterin monophosphate + H+ + Diphosphate  (cytosol)
   Genes: YP_001314545.1 or YP_001314554.1 or YP_001326401.1 or YP_001327893.1 or YP_001328179.1 or YP_001328680.1

98. Dihydroneopterin monophosphate dephosphorylase (DNMPPA), EC 3.6.1.-
   Dihydroneopterin monophosphate + H2O => Dihydroneopterin + Phosphate  (cytosol)
   Genes: YP_001314545.1 or YP_001314554.1 or YP_001326401.1 or YP_001327893.1 or YP_001328680.1

99. Dihydroneopterin aldolase reversible (DHNPA2r), EC 4.1.2.25
   Dihydroneopterin <=> 6-hydroxymethyl dihydropterin + Glycolaldehyde  (cytosol)
   Genes: YP_001327210.1 or YP_001328592.1

100. 6-hydroxymethyl-dihydropterin pyrophosphokinase (HPPK2), EC 2.7.6.3
   6-hydroxymethyl dihydropterin + ATP => 6-hydroxymethyl-dihydropterin pyrophosphate + AMP + H+  (cytosol)
   Genes: YP_001327209.1

101. GTP cyclohydrolase II (25drapp) (GTPCII2), EC 3.5.4.25
   GTP + 3 H2O => 2,5-Diamino-6-(ribosylamino)-4-(3H)-pyrimidinone 5'-phosphate + Formate + 2 H+ + Diphosphate  (cytosol)
   Genes: YP_001326207.1

102. Diaminohydroxyphosphoribosylaminopryrimidine deaminase (25drapp) (DHPPDA2), EC 3.5.4.26
   2,5-Diamino-6-(ribosylamino)-4-(3H)-pyrimidinone 5'-phosphate + H+ + H2O => 5-Amino-6-(5'-phosphoribosylamino)uracil + Ammonium  (cytosol)
   Genes: YP_001326509.1

103. 5-amino-6-(5-phosphoribosylamino)uracil reductase (APRAUR), EC 1.1.1.193
   5-Amino-6-(5'-phosphoribosylamino)uracil + H+ + Nicotinamide adenine dinucleotide phosphate - reduced => 5-Amino-6-(5'-phosphoribitylamino)uracil + Nicotinamide adenine dinucleotide phosphate  (cytosol)
   Genes: YP_001326509.1

104. Pyrimidine phosphatase (PMDPHT), EC 3.1.3.-
   5-Amino-6-(5'-phosphoribitylamino)uracil + H2O => 4-(1-D-Ribitylamino)-5-aminouracil + Phosphate  (cytosol)

105. GTP diphosphokinase (GTPDPK), EC 2.7.6.5
   ATP + GTP => AMP + Guanosine 3'-diphosphate 5'-triphosphate + H+  (cytosol)
   Genes: YP_001326368.1

106. Guanosine 3'-diphosphate 5'-triphosphate 3'-diphosphatase (GDPTPDP), EC 3.1.7.2
   Guanosine 3'-diphosphate 5'-triphosphate + H2O => GTP + Diphosphate  (cytosol)
   Genes: YP_001326368.1

107. Hydroxymethylpyrimidine kinase (ATP) (HMPK1), EC 2.7.1.49
   4-Amino-5-hydroxymethyl-2-methylpyrimidine + ATP => 4-Amino-2-methyl-5-phosphomethylpyrimidine + ADP + H+  (cytosol)
   Genes: YP_001313676.1 or YP_001328845.1

108. Isochorismate synthase (ICHORS), EC 5.4.4.2
   Chorismate <=> Isochorismate  (cytosol)

109. Isochorismatase (ICHORT), EC 3.3.2.1
   H2O + Isochorismate => 2,3-Dihydro-2,3-dihydroxybenzoate + Pyruvate  (cytosol)
   Genes: YP_001313817.1

110. 2,3-dihydro-2,3-dihydroxybenzoate dehydrogenase (DHBD), EC 1.3.1.28
   2,3-Dihydro-2,3-dihydroxybenzoate + Nicotinamide adenine dinucleotide <=> 2,3-Dihydroxybenzoate + H+ + Nicotinamide adenine dinucleotide - reduced  (cytosol)
   Genes: YP_001314470.1 or YP_001328129.1

111. 2,3-dihydroxybenzoate adenylate synthase (DHBSr), EC 2.7.7.58
   2,3-Dihydroxybenzoate + ATP => (2,3-Dihydroxybenzoyl)adenylate + Diphosphate  (cytosol)

112. Enterochelin synthase (ENTCS)
   3 (2,3-Dihydroxybenzoyl)adenylate + 3 L-seryl-AMP => 6 AMP + Enterochelin + 9 H+  (cytosol)
   Genes: YP_001328658.1

113. Lipoyl(octanoyl) transferase (LIPOCT)
   H+ + Octanoyl-ACP (n-C8:0ACP) => Acyl carrier protein + Octanoate (protein bound)  (cytosol)
   Genes: YP_001326714.1

114. Lipoate synthase (LIPOS)
   [4Fe-4S] iron-sulfur cluster + 2 S-Adenosyl-L-methionine + H+ + Nicotinamide adenine dinucleotide + Octanoate (protein bound) => [2Fe-2S] iron-sulfur cluster + 2 5'-Deoxyadenosine + 2 Fe2+ + Lipoate (protein bound) + 2 L-Methionine + Nicotinamide adenine dinucleotide - reduced  (cytosol)
   Genes: YP_001326770.1

115. Biotin synthase (BTS5)
   [2Fe-2S] iron-sulfur cluster + S-Adenosyl-L-methionine + Dethiobiotin => [2Fe-1S] desulfurated iron-sulfur cluster + Biotin + 5'-Deoxyadenosine + H+ + L-Methionine  (cytosol)

116. SUF [2Fe-2S] regeneration (S2FE2SR)
   [2Fe-1S] desulfurated iron-sulfur cluster + ATP + H2O + SufBCD scaffold complex + SufSE with bound sulfur => ADP + 5 H+ + Phosphate + SufBCD with bound [2Fe-2S] cluster + SufSE sulfur acceptor complex  (cytosol)
   Genes: YP_001326306.1 and YP_001327145.1 and YP_001327146.1 and YP_001327147.1 and YP_001327148.1

117. SUF [2Fe-2S] Synthesis II (S2FE2SS2)
   ATP + Flavin adenine dinucleotide reduced + 2 Fe2+ + H2O + SufBCD with bound [2Fe-2S] cluster + 2 SufSE with bound sulfur => ADP + Flavin adenine dinucleotide oxidized + 7 H+ + Phosphate + SufBCD with two bound [2Fe-2S] clusters + 2 SufSE sulfur acceptor complex  (cytosol)

118. SUF [4Fe-4S] Reduction (S4FE4SR)
   Flavin adenine dinucleotide reduced + 2 H+ + SufBCD with two bound [2Fe-2S] clusters => Flavin adenine dinucleotide oxidized + SufBCD with bound [4Fe-4S] cluster  (cytosol)
   Genes: YP_001327146.1 and YP_001327147.1 and YP_001327148.1

119. SUF [4Fe-4S] Transfer (S4FE4ST)
   4 H+ + SufBCD with bound [4Fe-4S] cluster => [4Fe-4S] iron-sulfur cluster + SufBCD scaffold complex  (cytosol)
   Genes: YP_001327143.1 and YP_001327146.1 and YP_001327147.1 and YP_001327148.1

120. SUF Cysteine desulfuration (SCYSDS)
   L-Cysteine + SufSE sulfur acceptor complex => L-Alanine + SufSE with bound sulfur  (cytosol)
   Genes: (YP_001326306.1 and YP_001327145.1) or (YP_001326306.1 and YP_001328646.1)

121. SUF [2Fe-2S] Transfer (S2FE2ST)
   4 H+ + SufBCD with bound [2Fe-2S] cluster => [2Fe-2S] iron-sulfur cluster + SufBCD scaffold complex  (cytosol)
   Genes: YP_001327143.1 and YP_001327146.1 and YP_001327147.1 and YP_001327148.1

122. 3-methyl-2-oxobutanoate hydroxymethyltransferase (MOHMT), EC 2.1.2.11
   3-Methyl-2-oxobutanoate + H2O + 5,10-Methylenetetrahydrofolate => 2-Dehydropantoate + 5,6,7,8-Tetrahydrofolate  (cytosol)
   Genes: YP_001313718.1 or YP_001327727.1

123. 2-dehydropantoate 2-reductase (DPR), EC 1.1.1.169
   2-Dehydropantoate + H+ + Nicotinamide adenine dinucleotide phosphate - reduced => Nicotinamide adenine dinucleotide phosphate + (R)-Pantoate  (cytosol)
   Genes: YP_001327631.1

124. NAD diphosphatase (NADDP), EC 3.6.1.9
   H2O + Nicotinamide adenine dinucleotide => AMP + 2 H+ + NMN  (cytosol)
   Genes: YP_001327738.1 or YP_001329083.1

125. Nicotinamide-nucleotide adenylyltransferase (NMNAT), EC 2.7.7.18
   ATP + H+ + NMN => Nicotinamide adenine dinucleotide + Diphosphate  (cytosol)
   Genes: YP_001327949.1 or YP_001328674.1

126. NAD kinase (NADK), EC 2.7.1.23
   ATP + Nicotinamide adenine dinucleotide => ADP + H+ + Nicotinamide adenine dinucleotide phosphate  (cytosol)
   Genes: YP_001326651.1

127. NAD synthase (nh3) (NADS1), EC 6.3.1.5
   ATP + Deamino-NAD+ + Ammonium => AMP + H+ + Nicotinamide adenine dinucleotide + Diphosphate  (cytosol)
   Genes: YP_001313075.1 or YP_001327242.1

128. Nmn hydrolysis (NMNR), EC 3.1.3.5
   H2O + NMN => Phosphate + N Ribosylnicotinamide C11H15N2O5  (extracellular space)
   Genes: YP_001313653.1

129. Nicotinamidase (NNAM), EC 3.5.1.19
   H2O + Nicotinamide => Nicotinate + Ammonium  (cytosol)
   Genes: YP_001314045.1 or YP_001325893.1 or YP_001328263.1 or YP_001328653.1

130. Nicotinic acid mononucleotide pyrophosphorylase (NAMNPP), EC 6.3.4.21
   ATP + H2O + Nicotinate + 5-Phospho-alpha-D-ribose 1-diphosphate => ADP + Nicotinate D-ribonucleotide + Phosphate + Diphosphate  (cytosol)
   Genes: YP_001325894.1

131. Pyridoxal kinase (PYDXK), EC 2.7.1.35
   ATP + Pyridoxal => ADP + H+ + Pyridoxal 5'-phosphate  (cytosol)
   Genes: YP_001328845.1

132. Pyridoxine kinase (PYDXNK), EC 2.7.1.35
   ATP + Pyridoxine => ADP + H+ + Pyridoxine 5'-phosphate  (cytosol)
   Genes: YP_001328845.1

133. Pyridoxine 5'-phosphate oxidase (PDX5POi), EC 1.4.3.5
   O2 + Pyridoxine 5'-phosphate => Hydrogen peroxide + Pyridoxal 5'-phosphate  (cytosol)
   Genes: YP_001326200.1

134. (L-seryl)adenylate synthase (SERASr)
   ATP + H+ + L-Serine <=> Diphosphate + L-seryl-AMP  (cytosol)
   Genes: YP_001328156.1

135. O-succinylbenzoate-CoA synthase (SUCBZS), EC 4.2.1.113
   2-Succinyl-6-hydroxy-2,4-cyclohexadiene-1-carboxylate => H2O + O-Succinylbenzoate  (cytosol)
   Genes: YP_001313689.1

136. O-succinylbenzoate-CoA ligase (SUCBZL), EC 6.2.1.26
   ATP + Coenzyme A + O-Succinylbenzoate => AMP + Diphosphate + O-Succinylbenzoyl-CoA  (cytosol)

137. 1,4-dihydroxy-2-napthoyl-CoA synthase (DHNCOAS)
   H+ + O-Succinylbenzoyl-CoA => 1,4-dihydroxy-2-napthoyl-CoA + H2O  (cytosol)

138. 1,4-dihydroxy-2-napthoyl-CoA thioesterase (DHNCOAT)
   1,4-dihydroxy-2-napthoyl-CoA + H2O => Coenzyme A + 1,4-Dihydroxy-2-naphthoate + H+  (cytosol)
   Genes: YP_001328297.1